Cytoskeleton organisation > microtubular network > Kinesin microtubule-based motor protein activities > motor protein (Kinesin-12)
Coffea canephora, MapMan bin assignment (PLAZA 5.0)

Identifier: 20.1.3.10
Parent bin: Cytoskeleton organisation > microtubular network > Kinesin microtubule-based motor protein activities

Genes assigned to this bin (5):
Cc01_g08000, Cc02_g18360, Cc03_g00290, Cc03_g09590, Cc05_g14580
